# Protein homeostasis > proteolysis > serine-type peptidase activities > chloroplast Clp-type protease complex > adaptor component ClpF

Organism: Sequoiadendron giganteum
Source: MapMan bin assignment (PLAZA 5.0)

Genes assigned to this bin (1):
- SEGI_16280

Identifier: 19.4.2.9.7
Parent bin: Protein homeostasis > proteolysis > serine-type peptidase activities > chloroplast Clp-type protease complex
